Organism: Streptomyces venezuelae. Proteins placed by automatic annotation (unreviewed entries).

Sub-pathway: GMP from XMP (L-Gln route)
Step 1 of 1: GMP synthase (glutamine-hydrolyzing) (EC 6.3.5.2). Genes: guaA (DEJ47_23035, A0A5P2BG50)
  XMP + L-glutamine + ATP + H2O = GMP + L-glutamate + AMP + diphosphate + 2 H(+) [RHEA:11680]

Pathway: GMP biosynthesis (purine metabolism) in Streptomyces venezuelae.
